Tetrahydrofolate biosynthesis in Limnohabitans curvus

Class: Cofactor biosynthesis. Proteins placed by automatic annotation (unreviewed entries).

Sub-pathway: 7,8-dihydrofolate from 2-amino-4-hydroxy-6-hydroxymethyl-7,8-dihydropteridine diphosphate and 4-aminobenzoate
Step 1 of 2: dihydropteroate synthase (EC 2.5.1.15). Genes: B9Z44_13190 (A0A315ET40)
  (7,8-dihydropterin-6-yl)methyl diphosphate + 4-aminobenzoate = 7,8-dihydropteroate + diphosphate [RHEA:19949]
Step 2 of 2: tetrahydrofolate synthase (EC 6.3.2.17); dihydrofolate synthase (EC 6.3.2.12). Genes: B9Z44_10795 (A0A315EVM7)
  (6S)-5,6,7,8-tetrahydrofolyl-(gamma-L-Glu)(n) + L-glutamate + ATP = (6S)-5,6,7,8-tetrahydrofolyl-(gamma-L-Glu)(n+1) + ADP + phosphate + H(+) [RHEA:10580]
  7,8-dihydropteroate + L-glutamate + ATP = 7,8-dihydrofolate + ADP + phosphate + H(+) [RHEA:23584]
  10-formyltetrahydrofolyl-(gamma-L-Glu)(n) + L-glutamate + ATP = 10-formyltetrahydrofolyl-(gamma-L-Glu)(n+1) + ADP + phosphate + H(+) [RHEA:51904]
  (6R)-5,10-methylenetetrahydrofolyl-(gamma-L-Glu)(n) + L-glutamate + ATP = (6R)-5,10-methylenetetrahydrofolyl-(gamma-L-Glu)(n+1) + ADP + phosphate + H(+) [RHEA:51912]

Sub-pathway: 5,6,7,8-tetrahydrofolate from 7,8-dihydrofolate
Step 1 of 1: dihydrofolate reductase (EC 1.5.1.3). Genes: B9Z44_02055 (A0A315FYS7)
  (6S)-5,6,7,8-tetrahydrofolate + NADP(+) = 7,8-dihydrofolate + NADPH + H(+) [RHEA:15009]

Not placed at a step:
Other members. Genes: B9Z44_03030 (A0A315EN31)
